Organism: Arabidopsis halleri

Inferred computationally, by protein orthology, from the curated rice pathway; names of forms and residue numbers follow that pathway's proteins.

Steps (the source gives no order; links and order are inferred where one step's product is used by another), forming a cycle whose starting point here is arbitrary:

1. peptidyl-prolyl cis/trans isomerization of OsIAA11
Inputs: Homologues of OsIAA11
Outputs: Homologues of OsIAA11
Takes place in: nucleoplasm
Enzyme or catalyst: CYP2:IAA11, peptidyl-prolyl cis-trans isomerase activity (EC 5.2.1.8)
Where:
  Homologues of OsIAA11 = any of g23202, g06225, g02055
  CYP2:IAA11 = complex of Homologues of CYP2, Homologues of OsIAA11
  Homologues of CYP2 = any of g02746, g23918
Next: step 4, step 2, step 3

2. Interaction of CYP2 with IAA11
Inputs: Homologues of CYP2 + Homologues of OsIAA11
Outputs: CYP2:IAA11
Takes place in: nucleoplasm
Next: step 1

3. Interaction of CYP2 with IAA13
Inputs: Homologues of CYP2 + Homologues of OsIAA11
Outputs: CYP2:IAA11
Takes place in: nucleoplasm
Next: step 1

4. Interaction of cis-trans OsIAA11 conformer with the TIR1
Inputs: IAA + Homologues of OsIAA11 + Homologues of TIR1
Outputs: TIR1:IAA:cis-trans OsIAA11
Takes place in: nucleoplasm
Where:
  IAA = indole-3-acetic acid
  Homologues of TIR1 = any of g09021, g05287
  TIR1:IAA:cis-trans OsIAA11 = complex of Homologues of TIR1, Homologues of OsIAA11, IAA
Next: step 5

5. Ubiquitination and degradation of cis-trans OsIAA11 conformer
Inputs: TIR1:IAA:cis-trans OsIAA11
Takes place in: nucleoplasm

Members (7): g02055, g02746, g05287, g06225, g09021, g23202, g23918

Pathway: Lateral root initiation
Plant Reactome R-AHA-9030557; GO: lateral root development (GO:0048527)

Parent pathway: Lateral root development